Folate transport and metabolism - Bisgaardia hudsonensis
KEGG pathway bhud04981
Organism: Bisgaardia hudsonensis (Prokaryotes > Bacteria > other Gammaproteobacteria > Bisgaardia)
Projected from a reference pathway through KEGG orthologs, so not all of it need apply to this organism.
Class: Organismal Systems > Digestive system

Genes
  A6A11_01070: 5-formyltetrahydrofolate cyclo-ligase [K01934; EC 6.3.3.2]
  A6A11_08310: dihydrofolate reductase [K00287; EC 1.5.1.3]
  glyA (A6A11_07400): serine hydroxymethyltransferase [K00600; EC 2.1.2.1]
  A6A11_07085: thymidylate synthase [K00560; EC 2.1.1.45]
